Glycerolipid metabolism in Faecalicatena orotica (metagenomic species pangenome msp_1948)
Subsystem of Gut microbiome atlas model msp_1948, a genome-scale metabolic model of Faecalicatena orotica (metagenomic species pangenome msp_1948). It holds 7 reactions.
The model file names no subsystems; reactions are grouped by the subsystem or pathway that their identifiers have in BiGG, VMH, KEGG or MetaCyc, so a group may be only a fragment of its pathway.

1. Glycerol:NAD+ oxidoreductase (rxn00762), EC 1.1.1.6
   NADH + H+ + Glycerone => NAD + Glycerol  (cytosol)

2. Glycerol:NAD+ oxidoreductase (rxn00763), EC 1.1.1.1, 1.1.1.2, 1.1.1.21, 1.1.1.72
   NADH + H+ + D-Glyceraldehyde => NAD + Glycerol  (cytosol)

3. Glycerol:NADP+ oxidoreductase (rxn00765), EC 1.1.1.1, 1.1.1.2, 1.1.1.21, 1.1.1.72
   NADPH + H+ + D-Glyceraldehyde => NADP + Glycerol  (cytosol)

4. acyl-CoA:sn-glycerol-3-phosphate 1-O-acyltransferase (rxn05901), EC 2.3.1.15
   Glycerol-3-phosphate + Acyl-CoA => CoA + 1-Acyl-sn-glycerol 3-phosphate  (cytosol)

5. ATP:1,2-diacylglycerol 3-phosphotransferase (rxn06139), EC 2.7.1.107
   ATP + 1,2-Diacyl-sn-glycerol => ADP + 1,2-diacyl-sn-glycerol 3-phosphate  (cytosol)

6. 1,2-Diacyl-sn-glycerol acylhydrolase (rxn06217), EC 3.1.1.3, 3.1.1.79
   H2O + 1,2-Diacyl-sn-glycerol => Carboxylic acid + H+ + Glyceride  (cytosol)

7. Digalactosyl-diacylglycerol galactohydrolase (rxn11609), EC 3.2.1.22
   H2O + DGDG => Galactose + MGDG  (cytosol)